Peptidoglycan biosynthesis in Roseovarius bejariae

Class: Cell wall biogenesis. Proteins placed by automatic annotation (unreviewed entries).

Member: D-alanine--D-alanine ligase (EC 6.3.2.4). Genes: ddl (FDP25_03010, A0A844CWA8)
  2 D-alanine + ATP = D-alanyl-D-alanine + ADP + phosphate + H(+) [RHEA:11224]
Member: UDP-N-acetylmuramate dehydrogenase (EC 1.3.1.98). Genes: murB (FDP25_03015, A0A844CLQ0)
  UDP-N-acetyl-alpha-D-muramate + NADP(+) = UDP-N-acetyl-3-O-(1-carboxyvinyl)-alpha-D-glucosamine + NADPH + H(+) [RHEA:12248]
Member: glutamate racemase (EC 5.1.1.3). Genes: murI (FDP25_16400, A0A844CUC0)
  L-glutamate = D-glutamate [RHEA:12813]
Member: UDP-N-acetylmuramoyl-L-alanine--D-glutamate ligase (EC 6.3.2.9). Genes: murD (FDP25_15125, A0A844CQ94)
  UDP-N-acetyl-alpha-D-muramoyl-L-alanine + D-glutamate + ATP = UDP-N-acetyl-alpha-D-muramoyl-L-alanyl-D-glutamate + ADP + phosphate + H(+) [RHEA:16429]
Member: UDP-N-acetylglucosamine 1-carboxyvinyltransferase (EC 2.5.1.7). Genes: murA (FDP25_06350, A0A844D1I8)
  phosphoenolpyruvate + UDP-N-acetyl-alpha-D-glucosamine = UDP-N-acetyl-3-O-(1-carboxyvinyl)-alpha-D-glucosamine + phosphate [RHEA:18681]
Member: UDP-N-acetylmuramate--L-alanine ligase (EC 6.3.2.8). Genes: murC (FDP25_03030, A0A844CZU1)
  UDP-N-acetyl-alpha-D-muramate + L-alanine + ATP = UDP-N-acetyl-alpha-D-muramoyl-L-alanine + ADP + phosphate + H(+) [RHEA:23372]
Member: UDP-N-acetylmuramoyl-L-alanyl-D-glutamate--2,6-diaminopimelate ligase (EC 6.3.2.13). Genes: murE (FDP25_15110, A0A844CXD9)
  UDP-N-acetyl-alpha-D-muramoyl-L-alanyl-D-glutamate + meso-2,6-diaminopimelate + ATP = UDP-N-acetyl-alpha-D-muramoyl-L-alanyl-gamma-D-glutamyl-meso-2,6-diaminopimelate + ADP + phosphate + H(+) [RHEA:23676]
Member: peptidoglycan glycosyltransferase (EC 2.4.99.28). Genes: mtgA (FDP25_09135, A0A844CLT1), FDP25_02585 (A0A844CQR0), FDP25_05085 (A0A844CYU4), rodA (FDP25_06380, A0A844CZK5)
  [GlcNAc-(1->4)-Mur2Ac(oyl-L-Ala-gamma-D-Glu-L-Lys-D-Ala-D-Ala)](n)-di-trans,octa-cis-undecaprenyl diphosphate + beta-D-GlcNAc-(1->4)-Mur2Ac(oyl-L-Ala-gamma-D-Glu-L-Lys-D-Ala-D-Ala)-di-trans,octa-cis-undecaprenyl diphosphate = [GlcNAc-(1->4)-Mur2Ac(oyl-L-Ala-gamma-D-Glu-L-Lys-D-Ala-D-Ala)](n+1)-di-trans,octa-cis-undecaprenyl diphosphate + di-trans,octa-cis-undecaprenyl diphosphate + H(+) [RHEA:23708]
Member: UDP-N-acetylmuramoyl-tripeptide--D-alanyl-D-alanine ligase (EC 6.3.2.10). Genes: murF (FDP25_15115, A0A844D1T5)
  D-alanyl-D-alanine + UDP-N-acetyl-alpha-D-muramoyl-L-alanyl-gamma-D-glutamyl-meso-2,6-diaminopimelate + ATP = UDP-N-acetyl-alpha-D-muramoyl-L-alanyl-gamma-D-glutamyl-meso-2,6-diaminopimeloyl-D-alanyl-D-alanine + ADP + phosphate + H(+) [RHEA:28374]
Member: phospho-N-acetylmuramoyl-pentapeptide-transferase (EC 2.7.8.13). Genes: mraY (FDP25_15120, A0A844CN42)
  UDP-N-acetyl-alpha-D-muramoyl-L-alanyl-gamma-D-glutamyl-meso-2,6-diaminopimeloyl-D-alanyl-D-alanine + di-trans,octa-cis-undecaprenyl phosphate = di-trans,octa-cis-undecaprenyl diphospho-N-acetyl-alpha-D-muramoyl-L-alanyl-D-glutamyl-meso-2,6-diaminopimeloyl-D-alanyl-D-alanine + UMP [RHEA:28386]
Member: undecaprenyldiphospho-muramoylpentapeptide beta-N-acetylglucosaminyltransferase (EC 2.4.1.227). Genes: murG (FDP25_03035, A0A844CQY8)
  di-trans,octa-cis-undecaprenyl diphospho-N-acetyl-alpha-D-muramoyl-L-alanyl-D-glutamyl-meso-2,6-diaminopimeloyl-D-alanyl-D-alanine + UDP-N-acetyl-alpha-D-glucosamine = di-trans,octa-cis-undecaprenyl diphospho-[N-acetyl-alpha-D-glucosaminyl-(1->4)]-N-acetyl-alpha-D-muramoyl-L-alanyl-D-glutamyl-meso-2,6-diaminopimeloyl-D-alanyl-D-alanine + UDP + H(+) [RHEA:31227]
Other members. Genes: FDP25_01795 (A0A844CHK0), FDP25_04395 (A0A844CIZ6), murJ (FDP25_07590, A0A844CKW7), FDP25_09050 (A0A844CQ29), FDP25_05555 (A0A844CXV5), FDP25_06330 (A0A844CYD1), FDP25_07500 (A0A844CZ22), FDP25_09040 (A0A844D138), FDP25_14480 (A0A844D347)
